Gut microbiome atlas model msp_0320: Ubiquinone and other terpenoid-quinone biosynthesis
Organism: unclassified Prevotella (metagenomic species pangenome msp_0320)
15 reactions.
The model file names no subsystems; reactions are grouped by the subsystem or pathway that their identifiers have in BiGG, VMH, KEGG or MetaCyc, so a group may be only a fragment of its pathway.

- 2-Oxoglutarate + L-Tyrosine <-> L-Glutamate + p-hydroxyphenylpyruvate in the cytosol. L-Tyrosine:2-oxoglutarate aminotransferase (EC 2.6.1.1, 2.6.1.1, 2.6.1.9, 2.6.1.5, 2.6.1.57, 2.6.1.9), no gene assigned.
- Chorismate <-> Isochorismate in the cytosol. Chorismate hydroxymutase (EC 5.4.4.2, 5.4.99.6), no gene assigned.
- 2-Oxoglutarate + H+ + Isochorismate -> CO2 + 2-Succinyl-5-enolpyruvyl-6-hydroxy-3-cyclohexene-1-carboxylate in the cytosol. 2-succinyl-5-enolpyruvyl-6-hydroxy-3-cyclohexene-1-carboxylate (EC 2.2.1.9), no gene assigned.
- 2-Succinyl-5-enolpyruvyl-6-hydroxy-3-cyclohexene-1-carboxylate -> Pyruvate + SHCHC in the cytosol. 2-succinyl-6-hydroxy-2,4-cyclohexadiene-1-carboxylate synthase (EC 4.2.99.20), no gene assigned.
- SHCHC -> H2O + Succinylbenzoate in the cytosol. O-succinylbenzoate-CoA synthase (EC 4.2.1.-, 4.2.1.113), no gene assigned.
- ATP + CoA + H+ + Succinylbenzoate -> PPi + AMP + Succinylbenzoyl-CoA in the cytosol. O-Succinylbenzoate:CoA ligase (AMP-forming) (EC 6.2.1.26), no gene assigned.
- H+ + Succinylbenzoyl-CoA -> H2O + 1,4-Dihydroxy-2-naphthoyl-CoA in the cytosol. rxn05024 (EC 4.1.3.36), no gene assigned.
- H2O + 1,4-Dihydroxy-2-naphthoyl-CoA -> CoA + H+ + 1-4-Dihydroxy-2-naphthoate in the cytosol. rxn05023 (EC 3.1.2.-), no gene assigned.
- 1-4-Dihydroxy-2-naphthoate + Phytyl diphosphate -> CO2 + PPi + H+ + Demethylphylloquinone in the cytosol. rxn04673 (EC 2.5.1.-), no gene assigned.
- S-Adenosyl-L-methionine + Demethylphylloquinone -> S-Adenosyl-homocysteine + H+ + Vitamin K1 in the cytosol. rxn04674 (EC 2.1.1.-), no gene assigned.
- S-Adenosyl-L-methionine + 2-Octaprenyl-3-methyl-5-hydroxy-6-methoxy-1,4-benzoquinone <-> S-Adenosyl-homocysteine + Ubiquinone-8 in the cytosol. 3-demethylubiquinone-9 3-o-methyltransferase (EC 2.1.1.64), no gene assigned.
- S-Adenosyl-L-methionine + 3-Polyprenylcatechol <-> S-Adenosyl-homocysteine + 2-Polyprenyl-6-methoxyphenol in the cytosol. S-adenosyl-L-methionine:3-polyprenylcatechol 1-O-methyltransferase (EC 2.1.1.-), no gene assigned.
- S-Adenosyl-L-methionine + 2-Octaprenyl-6-hydroxyphenol -> S-Adenosyl-homocysteine + H+ + 2-Octaprenyl-6-methoxyphenol in the cytosol. 2-octaprenyl-6-hydroxyphenol methylase (EC 2.1.1.64), no gene assigned.
- S-Adenosyl-L-methionine + 2-Octaprenyl-6-methoxy-1,4-benzoquinone -> S-Adenosyl-homocysteine + H+ + 2-Octaprenyl-3-methyl-6-methoxy-1,4-benzoquinone in the cytosol. rxn03397 (EC 2.1.1.-), no gene assigned.
- S-Adenosyl-L-methionine + H+ + 2dmmq7 -> S-Adenosyl-homocysteine + mql7 in the cytosol. s-adenosylmethione:2-demethylmenaquinol methyltransferase (EC 2.1.1.-), no gene assigned.